Glutathione metabolism in Tyto alba

Class: Sulfur metabolism. Proteins placed by automatic annotation (unreviewed entries).

Member: glutathione gamma-glutamate hydrolase (EC 3.4.19.13); gamma-glutamyltransferase (EC 2.3.2.2); leukotriene-C4 hydrolase (EC 3.4.19.14). Genes: N341_11664 (A0A093FWV4)
  glutathione + H2O = L-cysteinylglycine + L-glutamate [RHEA:28807]
  an N-terminal (5-L-glutamyl)-[peptide] + an alpha-amino acid = 5-L-glutamyl amino acid + an N-terminal L-alpha-aminoacyl-[peptide] [RHEA:23904]
  an S-substituted glutathione + H2O = an S-substituted L-cysteinylglycine + L-glutamate [RHEA:59468]
  leukotriene C4 + H2O = leukotriene D4 + L-glutamate [RHEA:31563]
  S-[(2E,6E,10E)-geranylgeranyl]-L-glutathione + H2O = S-[(2E,6E,10E)-geranylgeranyl]-L-cysteinylglycine + L-glutamate [RHEA:65120]
Member: glutathione gamma-glutamate hydrolase (EC 3.4.19.13); gamma-glutamyltransferase (EC 2.3.2.2). Genes: N341_11663 (A0A093FQC6)
  glutathione + H2O = L-cysteinylglycine + L-glutamate [RHEA:28807]
  an S-substituted glutathione + H2O = an S-substituted L-cysteinylglycine + L-glutamate [RHEA:59468]
  an N-terminal (5-L-glutamyl)-[peptide] + an alpha-amino acid = 5-L-glutamyl amino acid + an N-terminal L-alpha-aminoacyl-[peptide] [RHEA:23904]
Member: glutathione gamma-glutamate hydrolase (EC 3.4.19.13); gamma-glutamyltransferase (EC 2.3.2.2). Genes: N341_07892 (A0A093F1Y2)
  an S-substituted glutathione + H2O = an S-substituted L-cysteinylglycine + L-glutamate [RHEA:59468]
  glutathione + H2O = L-cysteinylglycine + L-glutamate [RHEA:28807]
  an N-terminal (5-L-glutamyl)-[peptide] + an alpha-amino acid = 5-L-glutamyl amino acid + an N-terminal L-alpha-aminoacyl-[peptide] [RHEA:23904]
